EMBL GEMs Alloactinosynnema album CPCC 201030: Oxidative Phosphorylation
Organism: Alloactinosynnema album CPCC 201030
17 reactions and 36 genes.
The model file names no subsystems; reactions are grouped by the subsystem or pathway that their identifiers have in BiGG, VMH, KEGG or MetaCyc, so a group may be only a fragment of its pathway.

1. Formate dehydrogenase (quinone-8: 2 protons), EC 1.2.2.1
   Formate [cytosol] + 3 H+ [cytosol] + Ubiquinone-8 [cytosol] -> CO2 [cytosol] + Ubiquinol-8 [cytosol] + 2 H+ [extracellular space]
   Genes: WP_091376492.1

2. Glucose dehydrogenase (ubiquinone-8 as acceptor) (periplasm)
   Ubiquinone-8 [cytosol] + D-Glucose [periplasm] + H2O [periplasm] -> Ubiquinol-8 [cytosol] + D-Gluconate [periplasm] + H+ [periplasm]
   Genes: WP_091378741.1

3. L-Lactate dehydrogenase (ubiquinone), EC 1.1.2.3
   L-Lactate + Ubiquinone-8 -> Pyruvate + Ubiquinol-8  (cytosol)
   Genes: WP_091383488.1 or (WP_091368208.1 and WP_091368211.1 and WP_091368213.1)

4. NADH dehydrogenase (ubiquinone-8 )
   H+ + NADH + Ubiquinone-8 -> NAD+ + Ubiquinol-8  (cytosol)
   Genes: WP_091369113.1

5. NADPH Quinone Reductase (Ubiquinone-8)
   H+ + NADPH + Ubiquinone-8 -> NADP+ + Ubiquinol-8  (cytosol)
   Genes: WP_091383288.1

6. NAD transhydrogenase, EC 1.6.1.3
   NAD+ + NADPH -> NADH + NADP+  (cytosol)
   Genes: (WP_091368698.1 and WP_091368701.1) or (WP_091371964.1 and WP_091371967.1 and WP_091372890.1)

7. Nitrate reductase (Ubiquinol-8)
   2 H+ [cytosol] + Nitrate [cytosol] + Ubiquinol-8 [cytosol] -> H2O [cytosol] + Nitrite [cytosol] + Ubiquinone-8 [cytosol] + 2 H+ [extracellular space]
   Genes: WP_091373392.1 and WP_091373396.1 and WP_091373399.1 and WP_091374208.1

8. Nitrite Reductase (NADH), EC 1.7.1.4
   5 H+ + 3 NADH + Nitrite -> 2 H2O + 3 NAD+ + Ammonium  (cytosol)
   Genes: (WP_091381778.1 and WP_091383395.1) or (WP_091372247.1 and WP_091383392.1 and WP_091383393.1)

9. QRr
   H+ + NADPH + Ubiquinone -> NADP+ + Ubiquinol  (cytosol)
   Genes: WP_091380378.1

10. Tetrathionate Dehydrogenase ubiquinone 8  periplasm
   Ubiquinol-8 [cytosol] + Tetrathionate [periplasm] -> Ubiquinone-8 [cytosol] + 2 H+ [periplasm] + 2 Thiosulfate [periplasm]

11. NAD(P) transhydrogenase, EC 1.6.1.1
   NADH [cytosol] + NADP+ [cytosol] + 2 H+ [extracellular space] -> 2 H+ [cytosol] + NAD+ [cytosol] + NADPH [cytosol]
   Genes: WP_091368698.1 and WP_091368701.1

12. NAD(P) transhydrogenase (periplasm), EC 1.6.1.1
   NADH [cytosol] + NADP+ [cytosol] + 2 H+ [periplasm] -> 2 H+ [cytosol] + NAD+ [cytosol] + NADPH [cytosol]
   Genes: WP_091368698.1 and WP_091368701.1

13. Thioredoxin reductase (NADPH), EC 1.8.1.9
   H+ + NADPH + Oxidized thioredoxin -> NADP+ + Reduced thioredoxin  (cytosol)
   Genes: WP_091376893.1 or WP_091378530.1 or WP_091378847.1 or WP_091381099.1 or WP_091383881.1 or WP_091384499.1

14. CYO1a
   2 H+ [cytosol] + 2 Ferricytochrome c [cytosol] + Ubiquinol [cytosol] -> 2 H+ [extracellular space] + 2 Ferrocytochrome c C42H53FeN8O6S2 [cytosol] + Ubiquinone [cytosol]
   Genes: WP_091371741.1 and WP_091371743.1 and WP_091371744.1

15. CYO1b
   0.5 O2 + 2 Ferrocytochrome c C42H53FeN8O6S2 -> H2O + 2 Ferricytochrome c  (cytosol)
   Genes: WP_091371746.1 and WP_091371755.1 and WP_091383171.1 and WP_091383282.1

16. L-Lactate dehydrogenase (menaquinone), EC 1.1.2.3
   L-Lactate + Menaquinone 8 -> Menaquinol 8 + Pyruvate  (cytosol)
   Genes: WP_091383488.1 or (WP_091368208.1 and WP_091368211.1 and WP_091368213.1)

17. Nitrate reductase (Menaquinol-8)
   2 H+ [cytosol] + Menaquinol 8 [cytosol] + Nitrate [cytosol] -> H2O [cytosol] + Menaquinone 8 [cytosol] + Nitrite [cytosol] + 2 H+ [extracellular space]
   Genes: WP_091373392.1 and WP_091373396.1 and WP_091373399.1 and WP_091374208.1